Organism: Desulfohalobium retbaense DSM 5692. Proteins placed by automatic annotation (unreviewed entries).

Sub-pathway: menaquinol from 1,4-dihydroxy-2-naphthoate
Step 2 of 2: demethylmenaquinone methyltransferase (EC 2.1.1.163). Genes: menG (Dret_2417, C8X5K2)
  a 2-demethylmenaquinol + S-adenosyl-L-methionine = a menaquinol + S-adenosyl-L-homocysteine + H(+) [RHEA:42640]

Not placed at a step:
Member: futalosine hydrolase (EC 3.2.2.26). Genes: mqnB (Dret_2414, C8X5J9)
  futalosine + H2O = dehypoxanthine futalosine + hypoxanthine [RHEA:25904]
Member: aminodeoxyfutalosine synthase (EC 2.5.1.120). Genes: mqnE (Dret_0149, C8WZH6)
  3-[(1-carboxyvinyl)-oxy]benzoate + S-adenosyl-L-methionine + H2O = 6-amino-6-deoxyfutalosine + hydrogencarbonate + L-methionine + H(+) [RHEA:33075]
Member: cyclic dehypoxanthinyl futalosine synthase (EC 1.21.98.1). Genes: mqnC (Dret_1007, C8X1J8)
  dehypoxanthine futalosine + S-adenosyl-L-methionine = cyclic dehypoxanthinylfutalosinate + 5'-deoxyadenosine + L-methionine + H(+) [RHEA:33083]
Member: 5,8-dihydroxy-2-naphthoate synthase (EC 4.1.99.29). Genes: mqnD (Dret_2413, C8X5J8)
  cyclic dehypoxanthinylfutalosinate = 1,4-dihydroxy-6-naphthoate + dihydroxyacetone [RHEA:33087]
Member: chorismate dehydratase (EC 4.2.1.151). Genes: mqnA (Dret_1684, C8X3H1)
  chorismate = 3-[(1-carboxyvinyl)-oxy]benzoate + H2O [RHEA:40051]

Pathway: menaquinone biosynthesis (quinol/quinone metabolism) in Desulfohalobium retbaense DSM 5692.
